Thymidylate biosynthesis in Proteiniphilum saccharofermentans M36

Genome GCF_900095135.1 (Bacteroidota); 3 of 7 orthologous groups present.

- NrdD, Anaerobic ribonucleoside-triphosphate reductase (COG1328; EC 1.1.98.6): PSM36_RS08885 (WP_076930606.1, 705 aa)
  a ribonucleoside 5'-triphosphate + formate + H(+) = a 2'-deoxyribonucleoside 5'-triphosphate + CO2 + H2O
- Dut, dUTP pyrophosphatase (dUTPase) (COG0756; EC 3.6.1.23): PSM36_RS12610 (WP_076931210.1, 144 aa)
  dUTP + H2O = dUMP + diphosphate + H(+)
- ThyA, Thymidylate synthase (COG0207; EC 2.1.1.45): PSM36_RS09855 (WP_076930757.1, 264 aa)
  dUMP + (6R)-5,10-methylene-5,6,7,8-tetrahydrofolate = 7,8-dihydrofolate + dTMP
Not found in this genome: Dcd (COG0717), Dut2 (COG4508), ThyX (COG1351), Tmk (COG0125)
